MapMan bin: Protein translocation > mitochondrion > inner mitochondrion membrane TIM22 insertion system > component Tim8
Species: Amborella trichopoda
Database: MapMan bin assignment (PLAZA 5.0)
Identifier: 23.2.4.2
Parent bin: Protein translocation > mitochondrion > inner mitochondrion membrane TIM22 insertion system

Genes assigned to this bin (2):
- ATR0582G313
- ATR1096G067
